MapMan bin: RNA biosynthesis > RNA polymerase III-dependent transcription > TFIIIc transcription factor complex > component TFC1/Tau95
Species: Aegilops tauschii
Database: MapMan bin assignment (PLAZA 5.0)
Identifier: 15.4.4.1
Parent bin: RNA biosynthesis > RNA polymerase III-dependent transcription > TFIIIc transcription factor complex

Genes assigned to this bin (1):
- AET1Gv20906600
